Pentose phosphate pathway in Nonomuraea fuscirosea

Class: Carbohydrate degradation. Proteins placed by automatic annotation (unreviewed entries).

Sub-pathway: D-glyceraldehyde 3-phosphate and beta-D-fructose 6-phosphate from D-ribose 5-phosphate and D-xylulose 5-phosphate (non-oxidative stage)
Step 2 of 3: transaldolase (EC 2.2.1.2). Genes: tal (B0I32_13097, A0A2T0M5Q7)
  D-sedoheptulose 7-phosphate + D-glyceraldehyde 3-phosphate = D-erythrose 4-phosphate + beta-D-fructose 6-phosphate [RHEA:17053]

Sub-pathway: D-ribulose 5-phosphate from D-glucose 6-phosphate (oxidative stage)
Step 1 of 3: glucose-6-phosphate dehydrogenase (NADP(+)) (EC 1.1.1.49); glucose-6-phosphate dehydrogenase [NAD(P)(+)] (EC 1.1.1.363). Genes: zwf (B0I32_13099, A0A2T0M5U0), zwf (B0I32_11331, A0A2T0MTT7), zwf (B0I32_108210, A0A2T0MZQ6), zwf (B0I32_10431, A0A2T0N4J8)
  D-glucose 6-phosphate + NADP(+) = 6-phospho-D-glucono-1,5-lactone + NADPH + H(+) [RHEA:15841]
Step 2 of 3: 6-phosphogluconolactonase (EC 3.1.1.31). Genes: pgl (B0I32_130101, A0A2T0M5V2)
  6-phospho-D-glucono-1,5-lactone + H2O = 6-phospho-D-gluconate + H(+) [RHEA:12556]
Step 3 of 3: phosphogluconate dehydrogenase (NADP(+)-dependent, decarboxylating) (EC 1.1.1.44). Genes: B0I32_104128 (A0A2T0N4R9)
  6-phospho-D-gluconate + NADP(+) = D-ribulose 5-phosphate + CO2 + NADPH [RHEA:10116]
